A KEGG organism pathway
Organism: Mumia qirimensis (Prokaryotes > Bacteria > Actinomycetota > Mumia)
Projected from a reference pathway through KEGG orthologs, so not all of it need apply to this organism.
Only part of this genome's gene assignments is listed here.

Reactions
* Acetyl-CoA => Acetoacetyl-CoA. 2 Acetyl-CoA <=> CoA + Acetoacetyl-CoA (R00238, EC 2.3.1.9). Catalysed by acetyl-CoA C-acetyltransferase: AB3M34_02050, AB3M34_03865, AB3M34_15745.
* (2S)-Ethylmalonyl-CoA <=> (2R)-Ethylmalonyl-CoA (R09979, EC 5.1.99.1). Catalysed by methylmalonyl-CoA/ethylmalonyl-CoA epimerase: mce (AB3M34_07430).
* (2R)-Ethylmalonyl-CoA <=> (2S)-Methylsuccinyl-CoA (R09292, EC 5.4.99.63). Catalysed by ethylmalonyl-CoA mutase: AB3M34_07285.
* Propanoyl-CoA => (S)-Methylmalonyl-CoA. ATP + Propanoyl-CoA + HCO3- <=> ADP + Orthophosphate + (S)-Methylmalonyl-CoA (R01859, EC 6.4.1.3). Catalysed by acyl-CoA carboxylase epsilon subunit: AB3M34_17715.
* (S)-Methylmalonyl-CoA => (R)-Methylmalonyl-CoA. (R)-Methylmalonyl-CoA <=> (S)-Methylmalonyl-CoA (R02765, EC 5.1.99.1). Catalysed by methylmalonyl-CoA/ethylmalonyl-CoA epimerase: mce.
* Glycolate + Oxygen <=> Glyoxylate + Hydrogen peroxide (R00475, EC 1.1.3.15). Catalysed by glycolate dehydrogenase FAD-linked subunit: AB3M34_17150.
* Hydrogen peroxide => Oxygen. 2 Hydrogen peroxide <=> Oxygen + 2 H2O (R00009, EC 1.11.1.6). Catalysed by catalase: AB3M34_13370.
* Glycine => L-Serine. 5,10-Methylenetetrahydrofolate + Glycine + H2O <=> Tetrahydrofolate + L-Serine (R00945, EC 2.1.2.1). Catalysed by glycine hydroxymethyltransferase: glyA (AB3M34_00085).
* Glycine => Ammonia. Glycine + Tetrahydrofolate + NAD+ <=> 5,10-Methylenetetrahydrofolate + Ammonia + CO2 + NADH + H+ (R01221, EC 1.4.1.27). Catalysed by glycine cleavage system P protein (glycine dehydrogenase): gcvP (AB3M34_10990); dihydrolipoyl dehydrogenase: lpdA (AB3M34_08760), lpdA (AB3M34_20125); glycine cleavage system T protein (aminomethyltransferase): gcvT (AB3M34_08775); glycine cleavage system H protein: gcvH (AB3M34_10965).
* 2-Oxoglutarate + Glyoxylate => 2-Hydroxy-3-oxoadipate. 2-Hydroxy-3-oxoadipate + CO2 <=> 2-Oxoglutarate + Glyoxylate (R00474, EC 2.2.1.5). Catalysed by multifunctional 2-oxoglutarate metabolism enzyme: AB3M34_07125.
* Glycolate => Glyoxylate. Glycolate + Acceptor <=> Glyoxylate + Reduced acceptor (R00476, EC 1.1.99.14). Catalysed by glycolate dehydrogenase FAD-linked subunit: AB3M34_17150.
* Acetate => Acetyl-CoA. ATP + Acetate + CoA <=> AMP + Diphosphate + Acetyl-CoA (R00235, EC 6.2.1.1). Catalysed by acetyl-CoA synthetase: acs (AB3M34_01590).
* N-Formylderivatives => Formate. 10-Formyltetrahydrofolate + H2O <=> Formate + Tetrahydrofolate (R00944, EC 3.5.1.10). Catalysed by formyltetrahydrofolate deformylase: purU (AB3M34_16395), purU (AB3M34_18030).
* meso-Tartaric acid <=> 2-Hydroxy-3-oxosuccinate. meso-Tartaric acid + NAD+ <=> 2-Hydroxy-3-oxosuccinate + NADH + H+ (R02545, EC 1.1.1.93). Catalysed by tartrate dehydrogenase/decarboxylase / D-malate dehydrogenase: AB3M34_04090.
* (R,R)-Tartaric acid <=> 2-Hydroxy-3-oxosuccinate. (R,R)-Tartaric acid + NAD+ <=> 2-Hydroxy-3-oxosuccinate + NADH + H+ (R06180, EC 1.1.1.93). Catalysed by tartrate dehydrogenase/decarboxylase / D-malate dehydrogenase: AB3M34_04090.

The pathway described above: Glyoxylate and dicarboxylate metabolism - Mumia qirimensis
KEGG pathway mqr00630
Class: Metabolism > Carbohydrate metabolism

Modules complete in this genome
* Glycine cleavage system (M00621)
